Organism: Shewanella oneidensis MR-1
Source: SONE211586Cyc 22.5 (computationally predicted pathway/genome database)

Reaction steps:
1. (R)-4'-phosphopantothenate + L-cysteine + CTP => H+ + (R)-4'-phosphopantothenoyl-L-cysteine + diphosphate + CMP (EC 6.3.2.5)
   enzyme: bifunctional 4'-phosphopantothenoylcysteine decarboxylase/phosphopantothenoylcysteine synthetase Dfp, encoded by dfp (SO_4249); located in cytosol
2. H+ + (R)-4'-phosphopantothenoyl-L-cysteine => 4'-phosphopantetheine + CO2 (EC 4.1.1.36)
   enzyme: bifunctional 4'-phosphopantothenoylcysteine decarboxylase/phosphopantothenoylcysteine synthetase Dfp, encoded by dfp (SO_4249); located in cytosol
3. H+ + 4'-phosphopantetheine + ATP => 3'-dephospho-CoA + diphosphate (EC 2.7.7.3)
   enzyme: phosphopantetheine adenylyltransferase CoaD, encoded by coaD (SO_4684); located in cytosol
4. 3'-dephospho-CoA + ATP => H+ + coenzyme A + ADP (EC 2.7.1.24)
   enzyme: dephospho-CoA kinase CoaE, encoded by coaE (SO_0413); located in cytosol

Genes (3): dfp, coaD, coaE

This is the pathway coenzyme A biosynthesis I (prokaryotic)

Identifier: COA-PWY
Synonyms: CoA biosynthesis
Pathway class: Coenzyme A Biosynthesis
Evidence: computational
